Joubert Syndrome 27
Mus musculus, Rat Genome Database disease ontology annotations

A Joubert syndrome that has material basis in homozygous or compound heterozygous mutation in the B9D1 gene on chromosome 17p11.

Identifier: DOID:0110996
Synonyms: JBTS27
Parent terms: is a Joubert syndrome; is a intellectual disability
Evidence codes: ISO sequence orthology

Genes annotated directly (1):
- B9d1 (B9 protein domain 1): ISO from OMIM; ISO from ClinVar PMID:17576681
